A KEGG organism pathway
Organism: Streptomyces gardneri (Prokaryotes > Bacteria > Actinomycetota > Streptomyces)
The steps and any description are KEGG's general ones. This genome's genes are matched to them by orthology.

Reactions:
* 1,3,4,6-Tetrachloro-1,4-cyclohexadiene => 2,4,5-Trichloro-2,5-cyclohexadiene-1-ol. 1,3,4,6-Tetrachloro-1,4-cyclohexadiene + H2O <=> 2,4,5-Trichloro-2,5-cyclohexadiene-1-ol + Hydrochloric acid (R05369, EC 3.8.1.5). Catalysed by haloalkane dehalogenase: H4W23_01335.
* 2,4,5-Trichloro-2,5-cyclohexadiene-1-ol => 2,5-Dichloro-2,5-cyclohexadiene-1,4-diol. 2,4,5-Trichloro-2,5-cyclohexadiene-1-ol + H2O <=> 2,5-Dichloro-2,5-cyclohexadiene-1,4-diol + Hydrochloric acid (R05370, EC 3.8.1.5). Catalysed by haloalkane dehalogenase: H4W23_01335.
* beta-1,2,3,4,5,6-Hexachlorocyclohexane => beta-2,3,4,5,6-Pentachlorocyclohexanol. beta-1,2,3,4,5,6-Hexachlorocyclohexane + H2O <=> beta-2,3,4,5,6-Pentachlorocyclohexanol + Hydrochloric acid (R07669, EC 3.8.1.5). Catalysed by haloalkane dehalogenase: H4W23_01335.
* beta-2,3,4,5,6-Pentachlorocyclohexanol => beta-2,3,5,6-Tetrachloro-1,4-cyclohexanediol. beta-2,3,4,5,6-Pentachlorocyclohexanol + H2O <=> beta-2,3,5,6-Tetrachloro-1,4-cyclohexanediol + Hydrochloric acid (R07670, EC 3.8.1.5). Catalysed by haloalkane dehalogenase: H4W23_01335.

This pathway is Chlorocyclohexane and chlorobenzene degradation - Streptomyces gardneri.
KEGG pathway sgx00361
Class: Metabolism > Xenobiotics biodegradation and metabolism
